Organism: Aegilops tauschii
Source: MapMan bin assignment (PLAZA 5.0)

Genes assigned to this bin (1):
- AET4Gv20389400

MapMan bin: RNA processing > pre-mRNA splicing > spliceosome-associated non-snRNP MOS4-associated complex (MAC) > associated components > component Prp17
Identifier: 16.2.5.2.11
Parent bin: RNA processing > pre-mRNA splicing > spliceosome-associated non-snRNP MOS4-associated complex (MAC) > associated components
